Pentose phosphate pathway in Devosia aurantiaca

Class: Carbohydrate degradation. Proteins placed by automatic annotation (unreviewed entries).

Sub-pathway: D-glyceraldehyde 3-phosphate and beta-D-fructose 6-phosphate from D-ribose 5-phosphate and D-xylulose 5-phosphate (non-oxidative stage)
Step 2 of 3: transaldolase (EC 2.2.1.2). Genes: fsa (G5575_06315, A0A6M1SLB5)
  D-sedoheptulose 7-phosphate + D-glyceraldehyde 3-phosphate = D-erythrose 4-phosphate + beta-D-fructose 6-phosphate [RHEA:17053]

Sub-pathway: D-ribulose 5-phosphate from D-glucose 6-phosphate (oxidative stage)
Step 1 of 3: glucose-6-phosphate dehydrogenase (NADP(+)) (EC 1.1.1.49); glucose-6-phosphate dehydrogenase [NAD(P)(+)] (EC 1.1.1.363). Genes: zwf (G5575_06745, A0A6M1SJK6)
  D-glucose 6-phosphate + NADP(+) = 6-phospho-D-glucono-1,5-lactone + NADPH + H(+) [RHEA:15841]
Step 2 of 3: 6-phosphogluconolactonase (EC 3.1.1.31). Genes: pgl (G5575_06750, A0A6M1SBV7)
  6-phospho-D-glucono-1,5-lactone + H2O = 6-phospho-D-gluconate + H(+) [RHEA:12556]
Step 3 of 3: phosphogluconate dehydrogenase (NADP(+)-dependent, decarboxylating) (EC 1.1.1.44). Genes: gndA (G5575_09685, A0A6M1SDC7)
  6-phospho-D-gluconate + NADP(+) = D-ribulose 5-phosphate + CO2 + NADPH [RHEA:10116]
